Organism: Herminiimonas fonticola. Proteins placed by automatic annotation (unreviewed entries).

Member: anhydro-N-acetylmuramic acid kinase (EC 2.7.1.170). Genes: anmK (EV677_2453, A0A4R6G388)
  1,6-anhydro-N-acetyl-beta-muramate + ATP + H2O = N-acetyl-D-muramate 6-phosphate + ADP + H(+) [RHEA:24952]

Pathway: 1,6-anhydro-N-acetylmuramate degradation (amino-sugar metabolism) in Herminiimonas fonticola.
